Regulon: Bv5_117120_tfkh targets
Species: Beta vulgaris
Database: PlantRegMap
Method: promoter scan with the factor's binding motif, no further support

Genes with the motif in their promoter (176):
Bv2_025660_hfmz Bv8_181230_oesd Bv9_225570_muxp Bv3_049020_tmwd Bv5_120120_cnky Bv2_039600_zcjt Bv8_200460_watq Bv_004320_zkch Bv7_163080_nkwk Bv8_184080_grdn Bv_009000_fsdw Bv5_124031z1691 Bv9_224350_gwah Bv1_019720_npmu Bv1_013800_omfh Bv2_043160_hzud Bv8_195690_yyua Bv9_215410_zoog Bv6_139860_mqpz Bv7_180540_gszh Bv1_021381z279 Bv2_038050_ncdz Bv_042771z8973 Bv2_036480_ycrz Bv4_083801z1012
Bv_038441z6444 Bv1_010990_fsse Bv9_220270_unme Bv6_144640_uyzy Bv1_008260_zwzy Bv3_064260_iwgo Bv8_190410_iueo Bv_033261z4403 Bv_034860_zkco Bv5_126311z1767 Bv4_094951z1229 Bv6_152850_nqkp Bv9_207440_zupq Bv3_051600_tudn Bv5_123090_xpjz Bv9_202950_rner Bv_035041z4984 Bv8_190670_cpwr Bv_041880_ouys Bv2_040490_skyo Bv5_099210_xfea Bv_028961z3127 Bv_036231z5439 Bv8_197250_xooq Bv4_077920_czdm
Bv8_190660_iuxp Bv1_015640_qfck Bv_028960_pkwr Bv_035981z5350 Bv4_071640_otyf Bv3_068740_fjaz Bv3_048280_whng Bv_041601z8027 Bv2_032620_eafq Bv_038561z6497 Bv_025551z2341 Bv6_154631z2207 Bv_025831z2399 Bv6_151280_hdke Bv_033421z4447 Bv_020140_wtxp Bv_042700_jrnn Bv_021360_zurn Bv2_042520_zfqc Bv2_046370_tfke Bv6_147091z2143 Bv9_205210_rktd Bv6_129560_zenr Bv5_105230_ntkh Bv6_147690_mghj
Bv3_056481z716 Bv8_191051z2911 Bv4_078790_iupg Bv4_089060_tdho Bv7_164970_qzgk Bv_028961z3121 Bv9_205950_eijr Bv4_073030_rwor Bv_019041z1071 Bv7_176800_ejmr Bv9_203180_ajin Bv_031861z3932 Bv3_051830_hdwe Bv4_073760_wpqs Bv6_144280_imwf Bv4_095571z1246 Bv6_144850_qwmm Bv7_165840_echw Bv8_190540_deei Bv6_151250_nkyw Bv2_036470_uude Bv_021340_kwrx Bv9_224100_csrt Bv5_102250_ufto Bv_039111z6706
Bv8_197570_dwmy Bv7_180820_auit Bv7_170400_nzch Bv5_101640_thfj Bv6_135780_ijmx Bv_042721z8928 Bv_020971z1453 Bv9_210790_dmkr Bv2_045350_thnd Bv_042071z8385 Bv_000501z11 Bv6_153530_penn Bv6_136730_nxwq Bv5_109640_sggp Bv1_000800_agef Bv6_146691z2138 Bv7_160470_kuwp Bv2_030010_hror Bv8_191050_msor Bv6_127550_qgef Bv8_201030_coay Bv6_130410_zjni Bv7_175320_mqad Bv9_215690_wyqq Bv2_036700_zszj
Bv2_038730_uxgk Bv_002080_kpgw Bv7_177580_nrxi Bv_035880_eaqw Bv1_011100_xymo Bv4_092980_ewyj Bv_010481z310 Bv_034511z4811 Bv1_015520_tiyg Bv9_223080_xntz Bv_036961z5739 Bv9_223070_htro Bv4_072230_dsdr Bv1_007471z23 Bv8_184090_ucmw Bv1_022540_zyap Bv2_041220_xxyh Bv7_177280_cxjf Bv8_199030_fkgz Bv7_173100_qipu Bv_022841z1814 Bv7_161810_truc Bv3_055590_wkkm Bv5_111541z1533 Bv8_197410_mpdj
Bv_021151z1472 Bv5_127020_aeij Bv1_021590_stag Bv8_187880_ztwo Bv3_059381z756 Bv2_047790_oiiu Bv9_216420_cpor Bv_012731z395 Bv8_190750_qukn Bv3_063480_uapn Bv7_173020_ikts Bv_036791z5671 Bv3_066570_heww Bv3_065480_sgxh Bv7_164691z2433 Bv5_098560_mpcm Bv5_100900_rehy Bv_037871z6142 Bv7_178160_maqt Bv1_014780_qfyy Bv8_192351z2919 Bv7_174980_axjd Bv2_027400_oxrc Bv6_134030_uxuh Bv4_094160_ojnf
Bv1_014330_ttrp
